Organism: Microlunatus phosphovorus NM-1. Proteins placed by automatic annotation (unreviewed entries).

Sub-pathway: CoA from (R)-pantothenate
Step 1 of 5: pantothenate kinase (EC 2.7.1.33). Genes: coaA (MLP_11990, F5XNU9)
  (R)-pantothenate + ATP = (R)-4'-phosphopantothenate + ADP + H(+) [RHEA:16373]
Step 3 of 5: phosphopantothenoylcysteine decarboxylase (EC 4.1.1.36); phosphopantothenate--cysteine ligase (CTP) (EC 6.3.2.5). Genes: coaBC (MLP_26320, F5XH14)
  N-[(R)-4-phosphopantothenoyl]-L-cysteine + H(+) = (R)-4'-phosphopantetheine + CO2 [RHEA:16793]
  (R)-4'-phosphopantothenate + L-cysteine + CTP = N-[(R)-4-phosphopantothenoyl]-L-cysteine + CMP + diphosphate + H(+) [RHEA:19397]
Step 4 of 5: pantetheine-phosphate adenylyltransferase (EC 2.7.7.3). Genes: coaD (MLP_16090, F5XRD3)
  (R)-4'-phosphopantetheine + ATP + H(+) = 3'-dephospho-CoA + diphosphate [RHEA:19801]
Step 5 of 5: dephospho-CoA kinase (EC 2.7.1.24). Genes: coaE (MLP_40940, F5XRP5)
  3'-dephospho-CoA + ATP = ADP + CoA + H(+) [RHEA:18245]

Pathway: coenzyme A biosynthesis (cofactor biosynthesis) in Microlunatus phosphovorus NM-1.
